Pathway: Styrene degradation - Effusibacillus dendaii
KEGG pathway eff00643
Organism: Effusibacillus dendaii (Prokaryotes > Bacteria > Bacilli > Effusibacillus)
Genes are placed on KEGG's reference pathway by orthology. The organism may not use every step.
Class: Metabolism > Xenobiotics biodegradation and metabolism

## Reactions
Lactoyl-CoA => (S)-Lactate. Lactoyl-CoA + Acetate <=> (S)-Lactate + Acetyl-CoA (R05508, EC 2.8.3.1). Catalysed by propionate CoA-transferase: skT53_06100, skT53_15040.
Acrylamide => Acrylic acid. Acrylic acid + Ammonia <=> Acrylamide + H2O (R05551, EC 3.5.1.4). Catalysed by amidase: amiE_1 (skT53_09500), skT53_19180, amiE_2 (skT53_31940).
2-Phenylacetamide => Phenylacetic acid. 2-Phenylacetamide + H2O <=> Phenylacetic acid + Ammonia (R02540, EC 3.5.1.4). Catalysed by amidase: amiE_1, skT53_19180, amiE_2.
